A KEGG organism pathway
Organism: Microbulbifer aggregans (Prokaryotes > Bacteria > other Gammaproteobacteria > Microbulbifer)
Projected from a reference pathway through KEGG orthologs, so not all of it need apply to this organism.

[Reaction sequence 1]
Step 1: L-Aspartate => 4-Phospho-L-aspartate. ATP + L-Aspartate <=> ADP + 4-Phospho-L-aspartate (R00480, EC 2.7.2.4). Catalysed by aspartate kinase: thrA (AUP74_00280), lysC (AUP74_02074).
Step 2: 4-Phospho-L-aspartate => L-Aspartate 4-semialdehyde. L-Aspartate 4-semialdehyde + Orthophosphate + NADP+ <=> 4-Phospho-L-aspartate + NADPH + H+ (R02291, EC 1.2.1.11). Catalysed by aspartate-semialdehyde dehydrogenase: asd2 (AUP74_03242), asd (AUP74_03244).
Step 3: L-Aspartate 4-semialdehyde => (2S,4S)-4-Hydroxy-2,3,4,5-tetrahydrodipicolinate. L-Aspartate 4-semialdehyde + Pyruvate <=> (2S,4S)-4-Hydroxy-2,3,4,5-tetrahydrodipicolinate + H2O (R10147, EC 4.3.3.7). Catalysed by 4-hydroxy-tetrahydrodipicolinate synthase: dapA (AUP74_00146).
Step 4: (2S,4S)-4-Hydroxy-2,3,4,5-tetrahydrodipicolinate => 2,3,4,5-Tetrahydrodipicolinate. 2,3,4,5-Tetrahydrodipicolinate + NAD+ + H2O <=> (2S,4S)-4-Hydroxy-2,3,4,5-tetrahydrodipicolinate + NADH + H+ (R04198, EC 1.17.1.8). Catalysed by 4-hydroxy-tetrahydrodipicolinate reductase: dapB (AUP74_01609). Alternatively: 2,3,4,5-Tetrahydrodipicolinate + NADP+ + H2O <=> (2S,4S)-4-Hydroxy-2,3,4,5-tetrahydrodipicolinate + NADPH + H+ (R04199, EC 1.17.1.8). Catalysed by 4-hydroxy-tetrahydrodipicolinate reductase: dapB.
Step 5: 2,3,4,5-Tetrahydrodipicolinate => N-Succinyl-2-L-amino-6-oxoheptanedioate. Succinyl-CoA + 2,3,4,5-Tetrahydrodipicolinate + H2O <=> CoA + N-Succinyl-2-L-amino-6-oxoheptanedioate (R04365, EC 2.3.1.117). Catalysed by 2,3,4,5-tetrahydropyridine-2,6-dicarboxylate N-succinyltransferase: dapD (AUP74_03159).
Step 6: N-Succinyl-2-L-amino-6-oxoheptanedioate <=> N-Succinyl-LL-2,6-diaminoheptanedioate. N-Succinyl-LL-2,6-diaminoheptanedioate + 2-Oxoglutarate <=> N-Succinyl-2-L-amino-6-oxoheptanedioate + L-Glutamate (R04475, EC 2.6.1.17). Catalysed by acetylornithine/N-succinyldiaminopimelate aminotransferase: argD (AUP74_03265); N-succinyldiaminopimelate aminotransferase: dapL (AUP74_03156).
Step 7: N-Succinyl-LL-2,6-diaminoheptanedioate => LL-2,6-Diaminoheptanedioate. N-Succinyl-LL-2,6-diaminoheptanedioate + H2O <=> Succinate + LL-2,6-Diaminoheptanedioate (R02734, EC 3.5.1.18). Catalysed by succinyl-diaminopimelate desuccinylase: dapE (AUP74_03160).
Step 8: LL-2,6-Diaminoheptanedioate <=> meso-2,6-Diaminoheptanedioate (R02735, EC 5.1.1.7). Catalysed by diaminopimelate epimerase: dapF (AUP74_01104).
Step 9: meso-2,6-Diaminoheptanedioate => L-Lysine. meso-2,6-Diaminoheptanedioate <=> L-Lysine + CO2 (R00451, EC 4.1.1.20). Catalysed by diaminopimelate decarboxylase: lysA (AUP74_01105).

[Further reactions]
meso-2,6-Diaminoheptanedioate => UDP-N-acetylmuramoyl-L-alanyl-gamma-D-glutamyl-meso-2,6-diaminopimelate. ATP + UDP-N-acetylmuramoyl-L-alanyl-D-glutamate + meso-2,6-Diaminoheptanedioate <=> ADP + Orthophosphate + UDP-N-acetylmuramoyl-L-alanyl-gamma-D-glutamyl-meso-2,6-diaminopimelate (R02788, EC 6.3.2.13). Catalysed by UDP-N-acetylmuramoyl-L-alanyl-D-glutamate--2,6-diaminopimelate ligase: murE (AUP74_03375).
UDP-N-acetylmuramoyl-L-alanyl-gamma-D-glutamyl-meso-2,6-diaminopimelate => UDP-N-acetylmuramoyl-L-alanyl-D-glutamyl-6-carboxy-L-lysyl-D-alanyl-D-alanine. ATP + UDP-N-acetylmuramoyl-L-alanyl-gamma-D-glutamyl-meso-2,6-diaminopimelate + D-Alanyl-D-alanine <=> ADP + Orthophosphate + UDP-N-acetylmuramoyl-L-alanyl-D-glutamyl-6-carboxy-L-lysyl-D-alanyl-D-alanine (R04617, EC 6.3.2.10). Catalysed by UDP-N-acetylmuramoyl-tripeptide--D-alanyl-D-alanine ligase: murF (AUP74_03374).
L-Homoserine <=> L-Aspartate 4-semialdehyde. L-Homoserine + NAD+ <=> L-Aspartate 4-semialdehyde + NADH + H+ (R01773, EC 1.1.1.3). Catalysed by homoserine dehydrogenase: hom (AUP74_03129).
L-Homoserine <=> L-Aspartate 4-semialdehyde. L-Homoserine + NADP+ <=> L-Aspartate 4-semialdehyde + NADPH + H+ (R01775, EC 1.1.1.3). Catalysed by homoserine dehydrogenase: hom.

The pathway described above: Lysine biosynthesis - Microbulbifer aggregans
KEGG pathway micc00300
Class: Metabolism > Amino acid metabolism

[Modules complete in this genome]
Lysine biosynthesis, succinyl-DAP pathway, aspartate => lysine (M00016)
